L-threonine degradation via oxydo-reductase pathway in Flammeovirga aprica JL-4

Class: Amino-acid degradation. Proteins placed by automatic annotation (unreviewed entries).

Sub-pathway: glycine from L-threonine
Step 1 of 2: L-threonine 3-dehydrogenase (EC 1.1.1.103). Genes: tdh (HHU12_27090, A0A7X9RZP5)
  L-threonine + NAD(+) = (2S)-2-amino-3-oxobutanoate + NADH + H(+) [RHEA:13161]
Step 2 of 2: glycine C-acetyltransferase (EC 2.3.1.29). Genes: kbl (HHU12_27085, A0A7X9RZP6)
  glycine + acetyl-CoA = (2S)-2-amino-3-oxobutanoate + CoA [RHEA:20736]
